Galactose metabolism in Flavisolibacter tropicus

Class: Carbohydrate metabolism. Proteins placed by automatic annotation (unreviewed entries).

Member: galactokinase (EC 2.7.1.6). Genes: galK (SY85_01880, A0A172TRC6)
  alpha-D-galactose + ATP = alpha-D-galactose 1-phosphate + ADP + H(+) [RHEA:13553]
Member: UDP-glucose 4-epimerase (EC 5.1.3.2). Genes: SY85_18960 (A0A172TZF4)
  UDP-alpha-D-glucose = UDP-alpha-D-galactose [RHEA:22168]
